Selenocysteinyl-tRNA(Sec) biosynthesis in Scytalopus superciliaris

Class: Aminoacyl-tRNA biosynthesis. Proteins placed by automatic annotation (unreviewed entries).

Sub-pathway: selenocysteinyl-tRNA(Sec) from L-seryl-tRNA(Sec) (archaeal/eukaryal route)
Step 2 of 2: O-phospho-L-seryl-tRNA(Sec):L-selenocysteinyl-tRNA synthase (EC 2.9.1.2). Genes: Sepsecs (SCYSUP_R01073, A0A7L1YR92)
  O-phospho-L-seryl-tRNA(Sec) + selenophosphate + H2O = L-selenocysteinyl-tRNA(Sec) + 2 phosphate [RHEA:25041]
